Fanconi anemia pathway - Telopea speciosissima (New South Wales waratah)
KEGG pathway tss03460
Organism: Telopea speciosissima (New South Wales waratah) (Eukaryotes > Plants > Eudicots > Protea family)
Genes are placed on KEGG's reference pathway by orthology. The organism may not use every step.
Class: Genetic Information Processing > Replication and repair

Interactions and regulation (reference wiring, genes placed by orthology)
* 122661658 [ATR] phosphorylates 122660856 [FANCM] and 122660559 [FANCI].
* 122660856 [FANCM] binds 122653770 [APITD1]/122670750 [STRA13].
* 122657403 [WDR48]/122667815 [WDR48] inhibits 122662803 [FANCL].
* 122646305 [TELO2] activates 122661658 [ATR].
* The complex of 122660856 [FANCM] + 122662803 [FANCL] + 122649992 [UBE2T] + 122653770 [APITD1]/122670750 [STRA13] ubiquitinates 122660559 [FANCI] and 122652532 [FANCD2].
* 122652532 [FANCD2] activates 122669829 [FAN1].
* 122669829 [FAN1] activates the complex of 122658206 [MLH1] + 122657442 [PMS2].
* The complex of 122663437 [BLM]/122667905 [BLM] + 122671198 [RMI1] + 122650142 [RMI2] + 122640711 [TOP3]/122658766 [TOP3] binds 122660856 [FANCM] and 122666884 [RFA2].
* 122660238 [BRIP1] activates the complex of 122658206 [MLH1] + 122657442 [PMS2].

Genes
* 122661658: serine/threonine-protein kinase ATR [K06640; EC 2.7.11.1]
* 122660856: DEAD-box ATP-dependent RNA helicase FANCM isoform X1 [K10896]
* 122653770: protein MHF1 homolog [K11511]
* 122670750: protein MHF2 homolog [K15360]
* 122646305: telomere length regulation protein TEL2 homolog [K11137]
* 122662803: E3 ubiquitin-protein ligase FANCL-like [K10606; EC 2.3.2.27]
* 122657403: WD repeat-containing protein 48-like [K15361]
* 122667815: WD repeat-containing protein 48 homolog [K15361]
* 122649992: probable ubiquitin-conjugating enzyme E2 37 [K13960; EC 2.3.2.23]
* 122660559: Fanconi anemia group I protein homolog isoform X1 [K10895]
* 122652532: Fanconi anemia group D2 protein homolog isoform X1 [K10891]
* 122649203: DNA repair protein RAD51 homolog 3-like isoform X1 [K10870]
* 122657767: DNA repair protein RAD51 homolog 3-like [K10870]
* 122656984: DNA repair protein RAD51 homolog [K04482]
* 122660238: Fanconi anemia group J protein homolog isoform X1 [K15362; EC 5.6.2.3]
* 122669829: fanconi-associated nuclease 1 homolog isoform X1 [K15363; EC 3.1.21.-, 3.1.4.1]
* 122658206: DNA mismatch repair protein MLH1 isoform X1 [K08734]
* 122657442: DNA mismatch repair protein PMS1 [K10858]
* 122659873: DNA repair protein REV1 isoform X1 [K03515; EC 2.7.7.-]
* 122657673: DNA polymerase zeta catalytic subunit isoform X1 [K02350; EC 2.7.7.7]
* 122639895: DNA polymerase eta isoform X1 [K03509; EC 2.7.7.7]
* 122658885: LOW QUALITY PROTEIN: DNA polymerase kappa [K03511; EC 2.7.7.7]
* 122671198: recQ-mediated genome instability protein 1 isoform X1 [K10990]
* 122650142: uncharacterized protein LOC122650142 [K15365]
* 122640711: DNA topoisomerase 3-alpha isoform X1 [K03165; EC 5.6.2.1]
* 122658766: DNA topoisomerase 3-beta [K03165; EC 5.6.2.1]
* 122663437: ATP-dependent DNA helicase Q-like 4A [K10901; EC 5.6.2.4]
* 122667905: ATP-dependent DNA helicase Q-like 3 [K10901; EC 5.6.2.4]
* 122645462: replication protein
* 122654445: replication protein
* 122655635: replication protein
* 122666884: replication protein [K10739]
* 122660220: replication protein
* 122661584: replication protein
* 122672933: crossover junction endonuclease MUS81 isoform X1 [K08991; EC 3.1.22.-]
* 122648501: crossover junction endonuclease EME1B-like [K10882; EC 3.1.22.-]
* 122663773: DNA repair endonuclease UVH1 [K10848; EC 3.1.-.-]
* 122664565: DNA excision repair protein ERCC-1 isoform X1 [K10849]
* 122641406: structure-specific endonuclease subunit slx1 [K15078; EC 3.6.1.-]
* 122656852: structure-specific endonuclease subunit slx1-like [K15078; EC 3.6.1.-]
* 122671095: structure-specific endonuclease subunit slx1-like [K15078; EC 3.6.1.-]
